Molybdopterin biosynthesis in Marinospirillum alkaliphilum DSM 21637

Class: Cofactor biosynthesis. Proteins placed by automatic annotation (unreviewed entries).

Member: molybdopterin synthase (EC 2.8.1.12). Genes: SAMN02745752_02774 (A0A1K1ZN97)
  2 [molybdopterin-synthase sulfur-carrier protein]-C-terminal-Gly-aminoethanethioate + cyclic pyranopterin phosphate + H2O = molybdopterin + 2 [molybdopterin-synthase sulfur-carrier protein]-C-terminal Gly-Gly + 2 H(+) [RHEA:26333]
Member: molybdopterin adenylyltransferase (EC 2.7.7.75). Genes: SAMN02745752_02771 (A0A1K1ZMT9)
  molybdopterin + ATP + H(+) = adenylyl-molybdopterin + diphosphate [RHEA:31331]
Member: molybdopterin molybdotransferase (EC 2.10.1.1). Genes: SAMN02745752_02059 (A0A1K1Y179), SAMN02745752_02776 (A0A1K1ZPB0)
  adenylyl-molybdopterin + molybdate = Mo-molybdopterin + AMP + H(+) [RHEA:35047]
Member: GTP 3',8-cyclase (EC 4.1.99.22). Genes: moaA (SAMN02745752_02773, A0A1K1ZMM4)
  GTP + AH2 + S-adenosyl-L-methionine = (8S)-3',8-cyclo-7,8-dihydroguanosine 5'-triphosphate + 5'-deoxyadenosine + L-methionine + A + H(+) [RHEA:49576]
Member: cyclic pyranopterin monophosphate synthase (EC 4.6.1.17). Genes: moaC (SAMN02745752_02775, A0A1K1ZQ08)
  (8S)-3',8-cyclo-7,8-dihydroguanosine 5'-triphosphate = cyclic pyranopterin phosphate + diphosphate [RHEA:49580]
Other members. Genes: SAMN02745752_02058 (A0A1K1Y1N5)
